Protoheme biosynthesis in Leptospira ilyithenensis

Class: Porphyrin-containing compound metabolism. Proteins placed by automatic annotation (unreviewed entries).

Sub-pathway: protoheme from protoporphyrin-IX
Step 1 of 1: protoporphyrin ferrochelatase (EC 4.98.1.1); coproporphyrin ferrochelatase (EC 4.99.1.9). Genes: hemH (EHS11_05975, A0A4R9LSS1)
  heme b + 2 H(+) = protoporphyrin IX + Fe(2+) [RHEA:22584]
  Fe-coproporphyrin III + 2 H(+) = coproporphyrin III + Fe(2+) [RHEA:49572]
